Organism: Aegilops tauschii
Source: MapMan bin assignment (PLAZA 5.0)

Genes assigned to this bin (3):
- AET1Gv20398200
- AET4Gv20300600
- AET5Gv20879600

MapMan bin: Vesicle trafficking > endocytic trafficking > ESCRT-mediated sorting > ESCRT-III complex > component VPS2/CHMP2
Identifier: 22.4.1.3.3
Parent bin: Vesicle trafficking > endocytic trafficking > ESCRT-mediated sorting > ESCRT-III complex
